A KEGG organism pathway
Organism: Trichechus manatus latirostris (Florida manatee) (Eukaryotes > Animals > Mammals > other Eutheria)
Genes are placed on KEGG's reference pathway by orthology. The organism may not use every step.

## Reaction sequence 1
1. Dolichyl phosphate => N-Acetyl-D-glucosaminyldiphosphodolichol. UDP-N-acetyl-alpha-D-glucosamine + Dolichyl phosphate <=> UMP + N-Acetyl-D-glucosaminyldiphosphodolichol (R05969, EC 2.7.8.15). Catalysed by UDP-N-acetylglucosamine--dolichyl-phosphate N-acetylglucosaminephosphotransferase: DPAGT1 (101344570).
2. N-Acetyl-D-glucosaminyldiphosphodolichol => N,N'-Chitobiosyldiphosphodolichol. UDP-N-acetyl-D-glucosamine + N-Acetyl-D-glucosaminyldiphosphodolichol <=> UDP + N,N'-Chitobiosyldiphosphodolichol (R05970, EC 2.4.1.141). Catalysed by beta-1,4-N-acetylglucosaminyltransferase: ALG13 (101355019); beta-1,4-N-acetylglucosaminyltransferase: ALG14 (101359026).
3. N,N'-Chitobiosyldiphosphodolichol => (GlcNAc)2 (Man)1 (PP-Dol)1. GDP-D-mannose + N,N'-Chitobiosyldiphosphodolichol <=> GDP + G00003 (R05972, EC 2.4.1.142). Catalysed by beta-1,4-mannosyltransferase: ALG1 (101350793).
4. (GlcNAc)2 (Man)1 (PP-Dol)1 => (GlcNAc)2 (Man)2 (PP-Dol)1. GDP-D-mannose + G00003 <=> GDP + G00004 (R05973, EC 2.4.1.132). Catalysed by alpha-1,3/alpha-1,6-mannosyltransferase: ALG2 (101352514).
5. (GlcNAc)2 (Man)2 (PP-Dol)1 => (GlcNAc)2 (Man)3 (PP-Dol)1. GDP-D-mannose + G00004 <=> GDP + G00005 (R06238, EC 2.4.1.257). Catalysed by alpha-1,3/alpha-1,6-mannosyltransferase: ALG2.
6. (GlcNAc)2 (Man)3 (PP-Dol)1 => (GlcNAc)2 (Man)4 (PP-Dol)1. G00005 + GDP-D-mannose <=> G10526 + GDP (R06127, EC 2.4.1.131). Catalysed by alpha-1,2-mannosyltransferase: ALG11 (101350642).
7. (GlcNAc)2 (Man)4 (PP-Dol)1 => (GlcNAc)2 (Man)5 (PP-Dol)1. G10526 + GDP-D-mannose <=> G00006 + GDP (R06128, EC 2.4.1.131). Catalysed by alpha-1,2-mannosyltransferase: ALG11.
8. (GlcNAc)2 (Man)5 (PP-Dol)1 => (GlcNAc)2 (Man)6 (PP-Dol)1. Dolichyl phosphate D-mannose + G00006 <=> Dolichyl phosphate + G10595 (R06258, EC 2.4.1.258). Catalysed by alpha-1,3-mannosyltransferase: ALG3 (101360342).
9. (GlcNAc)2 (Man)6 (PP-Dol)1 => (GlcNAc)2 (Man)7 (PP-Dol)1. Dolichyl phosphate D-mannose + G10595 <=> Dolichyl phosphate + G10596 (R06259, EC 2.4.1.259). Catalysed by alpha-1,2-mannosyltransferase: ALG9 (101345135).
10. (GlcNAc)2 (Man)7 (PP-Dol)1 => (GlcNAc)2 (Man)8 (PP-Dol)1. Dolichyl phosphate D-mannose + G10596 <=> Dolichyl phosphate + G10597 (R06260, EC 2.4.1.260). Catalysed by alpha-1,6-mannosyltransferase: ALG12 (101345042).
11. (GlcNAc)2 (Man)8 (PP-Dol)1 => (GlcNAc)2 (Man)9 (PP-Dol)1. Dolichyl phosphate D-mannose + G10597 <=> Dolichyl phosphate + G00007 (R06261, EC 2.4.1.261). Catalysed by alpha-1,2-mannosyltransferase: ALG9.
12. From the substrate of step 1: Dolichyl phosphate => Dolichyl beta-D-glucosyl phosphate. UDP-glucose + Dolichyl phosphate <=> UDP + Dolichyl beta-D-glucosyl phosphate (R01005, EC 2.4.1.117). Catalysed by dolichyl-phosphate beta-glucosyltransferase: ALG5 (101344927).
13. Dolichyl beta-D-glucosyl phosphate + (GlcNAc)2 (Man)9 (PP-Dol)1 => (Glc)1 (GlcNAc)2 (Man)9 (PP-Dol)1. Dolichyl D-glucosyl phosphate + G00007 <=> Dolichyl phosphate + G10598 (R06262, EC 2.4.1.267). Catalysed by alpha-1,3-glucosyltransferase: ALG6 (101344260).
14. (Glc)1 (GlcNAc)2 (Man)9 (PP-Dol)1 => (Glc)2 (GlcNAc)2 (Man)9 (PP-Dol)1. Dolichyl D-glucosyl phosphate + G10598 <=> Dolichyl phosphate + G10599 (R06263, EC 2.4.1.265). Catalysed by alpha-1,3-glucosyltransferase: ALG8 (101345559).
15. (Glc)2 (GlcNAc)2 (Man)9 (PP-Dol)1 => (Glc)3 (GlcNAc)2 (Man)9 (PP-Dol)1. Dolichyl D-glucosyl phosphate + G10599 <=> Dolichyl phosphate + G00008 (R06264, EC 2.4.1.256). Catalysed by alpha-1,2-glucosyltransferase: 101348246.

## Reaction sequence 2 (genes listed for only part of it)
1. (GlcNAc)3 (Man)5 (Asn)1 => (GlcNAc)3 (Man)3 (Asn)1. Reaction R05984. No gene is listed for this step.
2. (GlcNAc)3 (Man)3 (Asn)1 => (GlcNAc)4 (Man)3 (Asn)1. UDP-N-acetyl-D-glucosamine + G00014 <=> UDP + G00015 (R05985, EC 2.4.1.143). Catalysed by alpha-1,6-mannosyl-glycoprotein beta-1,2-N-acetylglucosaminyltransferase: MGAT2 (101345081).
3. (GlcNAc)4 (Man)3 (Asn)1 => (GlcNAc)5 (Man)3 (Asn)1. UDP-N-acetyl-D-glucosamine + G00015 <=> UDP + G00019 (R05986, EC 2.4.1.144). Catalysed by beta-1,4-mannosyl-glycoprotein beta-1,4-N-acetylglucosaminyltransferase: MGAT3 (101344852).
4. From the product of step 2: (GlcNAc)4 (Man)3 (Asn)1 => (GlcNAc)5 (Man)3 (Asn)1. UDP-N-acetyl-D-glucosamine + G00015 <=> UDP + G00020 (R05987, EC 2.4.1.145). Catalysed by alpha-1,3-mannosylglycoprotein beta-1,4-N-acetylglucosaminyltransferase A/B: MGAT4A (101340604), MGAT4B (101350603), MGAT4D (105756739).
5. (GlcNAc)5 (Man)3 (Asn)1 => (GlcNAc)6 (Man)3 (Asn)1. UDP-N-acetyl-D-glucosamine + G00020 <=> UDP + G00021 (R05991, EC 2.4.1.155). Catalysed by alpha-1,3(6)-mannosylglycoprotein beta-1,6-N-acetyl-glucosaminyltransferase: MGAT5 (101345363); mannosyl alpha-1,6-glycoprotein beta-1,6-N-acetyl-glucosaminyltransferase, isozyme B: MGAT5B (101351581).
6. (GlcNAc)6 (Man)3 (Asn)1 => (GlcNAc)7 (Man)3 (Asn)1. UDP-N-acetyl-D-glucosamine + G00021 <=> UDP + G00022 (R05992, EC 2.4.1.201). Catalysed by alpha-1,3-mannosylglycoprotein beta-1,4-N-acetylglucosaminyltransferase C: 101341397, MGAT4C (101345845).
7. From the product of step 2: (GlcNAc)4 (Man)3 (Asn)1 => Core fucose. GDP-L-fucose + G00015 <=> GDP + Core fucose (R05988, EC 2.4.1.68). Catalysed by glycoprotein 6-alpha-L-fucosyltransferase: FUT8 (101354646).
8. Core fucose => (Gal)2 (GlcNAc)4 (LFuc)1 (Man)3 (Asn)1. 2 UDP-D-galactose + Core fucose <=> 2 UDP + G00017 (R05989, EC 2.4.1.38). Catalysed by beta-1,4-galactosyltransferase 1: B4GALT1 (101341812); beta-1,4-galactosyltransferase 2: B4GALT2 (101358819); beta-1,4-galactosyltransferase 3: B4GALT3 (101348830).
9. (Gal)2 (GlcNAc)4 (LFuc)1 (Man)3 (Asn)1 => DS 3. 2 CMP-N-acetylneuraminate + G00017 <=> 2 CMP + DS 3 (R05990, EC 2.4.3.1). Catalysed by beta-galactoside alpha-2,6-sialyltransferase (sialyltransferase 1): ST6GAL1 (101351955).

## Reaction sequence 3
1. (Glc)3 (GlcNAc)2 (Man)9 (Asn)1 => (Glc)2 (GlcNAc)2 (Man)9 (Asn)1. H2O + G00009 <=> beta-D-Glucose + G00171 (R05979, EC 3.2.1.106). Catalysed by mannosyl-oligosaccharide glucosidase: MOGS (101345839).
2. (Glc)2 (GlcNAc)2 (Man)9 (Asn)1 => (Glc)1 (GlcNAc)2 (Man)9 (Asn)1. H2O + G00171 <=> D-Glucose + G00010 (R05980, EC 3.2.1.207). Catalysed by mannosyl-oligosaccharide alpha-1,3-glucosidase: GANAB (101343117).
3. (Glc)1 (GlcNAc)2 (Man)9 (Asn)1 => (GlcNAc)2 (Man)9 (Asn)1. H2O + G00010 <=> D-Glucose + G00011 (R05981, EC 3.2.1.207). Catalysed by mannosyl-oligosaccharide alpha-1,3-glucosidase: GANAB.
4. (GlcNAc)2 (Man)9 (Asn)1 => (GlcNAc)2 (Man)8 (Asn)1. H2O + G00011 <=> D-Mannose + G10694 (R06722, EC 3.2.1.209). Catalysed by endoplasmic reticulum Man9GlcNAc2 1,2-alpha-mannosidase: MAN1B1 (101354994).
5. (GlcNAc)2 (Man)8 (Asn)1 => (GlcNAc)2 (Man)5 (Asn)1. G10694 + 3 H2O <=> G00012 + 3 D-Mannose (R12479, EC 3.2.1.113). Catalysed by mannosyl-oligosaccharide alpha-1,2-mannosidase: MAN1A1 (101345817), MAN1C1 (101349801), MAN1A2 (101360422).

## Further reactions
(Glc)3 (GlcNAc)2 (Man)9 (PP-Dol)1 + Protein asparagine => Dolichyl diphosphate + (Glc)3 (GlcNAc)2 (Man)9 (Asn)1. Protein asparagine + G00008 <=> Dolichyl diphosphate + G00009 (R05976, EC 2.4.99.18). Catalysed by dolichyl-diphosphooligosaccharide---protein glycosyltransferase subunit 4: OST4 (101357297); dolichyl-diphosphooligosaccharide---protein glycosyltransferase: STT3A (101346060), STT3B (101353741); dolichyl-diphosphooligosaccharide---protein glycosyltransferase subunit 1 (ribophorin I): RPN1 (101346437); dolichyl-diphosphooligosaccharide---protein glycosyltransferase subunit 2 (ribophorin II): RPN2 (101343302); dolichyl-diphosphooligosaccharide---protein glycosyltransferase subunit DAD1/OST2: DAD1 (101346803); dolichyl-diphosphooligosaccharide---protein glycosyltransferase subunit DDOST/WBP1: DDOST (101344299); dolichyl-diphosphooligosaccharide---protein glycosyltransferase subunit MAGT1/TUSC3: MAGT1 (101347924), TUSC3 (101361201); oligosaccharyltransferase complex subunit OSTC: OSTC (101346148); transmembrane protein 258: TMEM258 (105756670); dolichyl-diphosphooligosaccharide--protein glycosyltransferase subunit KCP2: KRTCAP2 (101354548).
Dolichol => Dolichyl phosphate. CTP + Dolichol <=> CDP + Dolichyl phosphate (R01018, EC 2.7.1.108). Catalysed by dolichol kinase: 101357368.
GDP-mannose + Dolichyl phosphate => Dolichyl phosphate D-mannose. GDP-mannose + Dolichyl phosphate <=> GDP + Dolichyl phosphate D-mannose (R01009, EC 2.4.1.83). Catalysed by dolichol-phosphate mannosyltransferase: DPM1 (101357345); dolichol phosphate-mannose biosynthesis regulatory protein: DPM2 (101341477); dolichol-phosphate mannosyltransferase subunit 3: DPM3 (101354794).
(GlcNAc)2 (Man)5 (Asn)1 => (GlcNAc)3 (Man)5 (Asn)1. UDP-N-acetyl-D-glucosamine + G00012 <=> UDP + G00013 (R05983, EC 2.4.1.101). Catalysed by alpha-1,3-mannosyl-glycoprotein beta-1,2-N-acetylglucosaminyltransferase: MGAT1 (101353600).
Dolichyl diphosphate => Dolichyl phosphate. Dolichyl diphosphate + H2O <=> Dolichyl phosphate + Orthophosphate (R01004, EC 3.6.1.43). Catalysed by dolichyldiphosphatase: DOLPP1 (101359189).
Polyprenol => Dolichol. Dolichol + NADP+ <=> Polyprenol + NADPH + H+ (R12299, EC 1.3.1.94). Catalysed by 3-oxo-5-alpha-steroid 4-dehydrogenase 3 / polyprenol reductase: SRD5A3 (101348372).
Polyprenol => ditrans,polycis-Polyprenal. Polyprenol + NAD+ <=> ditrans,polycis-Polyprenal + NADH + H+ (R13402, EC 1.1.1.441). Catalysed by polyprenol dehydrogenase [NAD(P)H]: DHRSX (101358257).
ditrans,polycis-Polyprenal => Dolichal. Dolichal + NADP+ <=> ditrans,polycis-Polyprenal + NADPH + H+ (R13444, EC 1.3.1.94). Catalysed by 3-oxo-5-alpha-steroid 4-dehydrogenase 3 / polyprenol reductase: SRD5A3.
Dolichal => Dolichol. Dolichol + NADP+ <=> Dolichal + NADPH + H+ (R13403, EC 1.1.1.441). Catalysed by polyprenol dehydrogenase [NAD(P)H]: DHRSX.

## Interactions and regulation (reference wiring, genes placed by orthology)
MAN1B1 is linked to MAN1A1/MAN1C1/MAN1A2 (relation type not given).
MAN1A1/MAN1C1/MAN1A2 is linked to MGAT1 (relation type not given).

## Other genes on the map
ST6GAL2 (101355743): beta-galactoside alpha-2,6-sialyltransferase 2 [K00779; EC 2.4.3.1]

This pathway is N-Glycan biosynthesis - Trichechus manatus latirostris (Florida manatee).
KEGG pathway tmu00510
Class: Metabolism > Glycan biosynthesis and metabolism

## Modules complete in this genome
N-glycan precursor biosynthesis (M00055)
N-glycosylation by oligosaccharyltransferase (M00072)
N-glycan precursor trimming (M00073)
N-glycan biosynthesis, complex type (M00075)
